Organism: Oryza sativa Kitaake
Source: MapMan bin assignment (PLAZA 5.0)

Subgroup 1 (4):
OsKitaake07g056500 OsKitaake09g085400 OsKitaake03g376700 OsKitaake08g155500

Subgroup 2 (10):
OsKitaake01g041400, OsKitaake01g427700, OsKitaake02g211800, OsKitaake03g391900, OsKitaake04g143700, OsKitaake05g047800, OsKitaake05g164200, OsKitaake07g082300, OsKitaake07g224600, OsKitaake11g088700

Regulatory protein (2):
OsKitaake07g190200 OsKitaake07g274600

MapMan bin: Chromatin organisation > post-translational histone modification > PRC1 bifunctional histone ubiquitination and methylation reader complex > associated factors
Identifier: 12.3.6.2
Parent bin: Chromatin organisation > post-translational histone modification > PRC1 bifunctional histone ubiquitination and methylation reader complex
Child terms with annotated genes: Chromatin organisation > post-translational histone modification > PRC1 bifunctional histone ubiquitination and methylation reader complex > associated factors > methylation reader (SHL/EBS) (4); Chromatin organisation > post-translational histone modification > PRC1 bifunctional histone ubiquitination and methylation reader complex > associated factors > methylation reader (Alfin) (10); Chromatin organisation > post-translational histone modification > PRC1 bifunctional histone ubiquitination and methylation reader complex > associated factors > regulatory protein (VAL) (2)
